A KEGG organism pathway
Organism: Domibacillus sp. DTU_2020_1001157_1_SI_ALB_TIR_016 (Prokaryotes > Bacteria > Bacilli > Domibacillus)
Projected from a reference pathway through KEGG orthologs, so not all of it need apply to this organism.

## Reactions
- D-Fructose => D-Fructose 6-phosphate. ATP + D-Fructose <=> ADP + D-Fructose 6-phosphate (R00760, EC 2.7.1.4). Catalysed by fructokinase: RRU94_03020, RRU94_23925.
- D-Fructose 6-phosphate => D-Fructose 1,6-bisphosphate. ATP + D-Fructose 6-phosphate <=> ADP + D-Fructose 1,6-bisphosphate (R00756, EC 2.7.1.11). Catalysed by 6-phosphofructokinase 1: pfkA (RRU94_02360), pfkA (RRU94_06430), pfkA (RRU94_13320).
- D-Fructose 1,6-bisphosphate => D-Fructose 6-phosphate. D-Fructose 1,6-bisphosphate + H2O <=> D-Fructose 6-phosphate + Orthophosphate (R00762, EC 3.1.3.11). Catalysed by fructose-1,6-bisphosphatase II: glpX (RRU94_09820); fructose-1,6-bisphosphatase III: fbp (RRU94_01180).
- D-Fructose 1,6-bisphosphate <=> D-Glyceraldehyde 3-phosphate. D-Fructose 1,6-bisphosphate <=> Glycerone phosphate + D-Glyceraldehyde 3-phosphate (R01068, EC 4.1.2.13). Catalysed by fructose-bisphosphate aldolase, class II: RRU94_09805.
- D-Glyceraldehyde 3-phosphate <=> Glycerone phosphate (R01015, EC 5.3.1.1). Catalysed by triosephosphate isomerase (TIM): tpiA (RRU94_11280).
- D-Fructose 1-phosphate <=> Glycerone phosphate + D-Glyceraldehyde (R02568, EC 4.1.2.13). Catalysed by fructose-bisphosphate aldolase, class II: RRU94_09805.
- D-Fructose 1-phosphate => D-Fructose 1,6-bisphosphate. ATP + D-Fructose 1-phosphate <=> ADP + D-Fructose 1,6-bisphosphate (R13203, EC 2.7.1.56). Catalysed by 1-phosphofructokinase: pfkB (RRU94_13865).
- D-Fructose => D-Fructose 1-phosphate. Protein N(pi)-phospho-L-histidine + D-Fructose <=> Protein histidine + D-Fructose 1-phosphate (R03232, EC 2.7.1.202). Catalysed by fructose PTS system EIIBC or EIIC component: RRU94_13870.
- Fructan => D-Fructose. Fructan(n+1) + H2O <=> D-Fructose + Fructan(n) (R00879, EC 3.2.1.80). Catalysed by fructan beta-fructosidase: RRU94_02995.
- L-Rhamnose <=> L-Rhamnulose (R02437, EC 5.3.1.14). Catalysed by L-rhamnose isomerase: rhaA (RRU94_11630).
- L-Rhamnulose => L-Rhamnulose 1-phosphate. ATP + L-Rhamnulose <=> ADP + L-Rhamnulose 1-phosphate (R03014, EC 2.7.1.5). Catalysed by rhamnulokinase: rhaB (RRU94_03970), rhaB (RRU94_11625).
- D-Sorbitol <=> D-Fructose. D-Sorbitol + NAD+ <=> D-Fructose + NADH + H+ (R00875, EC 1.1.1.14). Catalysed by L-iditol 2-dehydrogenase: RRU94_03485, RRU94_04120, RRU94_04125, RRU94_09430.
- alpha-D-Glucose <=> D-Fructose (R00878, EC 5.3.1.5). Catalysed by xylose isomerase: xylA (RRU94_03505), RRU94_17895.
- D-Sorbitol => Sorbitol 6-phosphate. Protein N(pi)-phospho-L-histidine + D-Sorbitol <=> Protein histidine + Sorbitol 6-phosphate (R05820, EC 2.7.1.198). Catalysed by glucitol/sorbitol PTS system EIIA component: RRU94_01390, RRU94_01435, RRU94_01510, RRU94_07400, RRU94_09460; glucitol/sorbitol PTS system EIIB component: RRU94_01440, RRU94_07405, RRU94_09455; glucitol/sorbitol PTS system EIIC component: RRU94_01445, RRU94_07410, RRU94_09450.
- Sorbitol 6-phosphate <=> D-Fructose 6-phosphate. Sorbitol 6-phosphate + NAD+ <=> D-Fructose 6-phosphate + NADH + H+ (R07133, EC 1.1.1.140). Catalysed by sorbitol-6-phosphate 2-dehydrogenase: RRU94_07395.
- D-Allose 6-phosphate <=> D-Allulose 6-phosphate (R09030, EC 5.3.1.6). Catalysed by ribose 5-phosphate isomerase B: rpiB (RRU94_01480), rpiB (RRU94_02330), rpiB (RRU94_04130), rpiB (RRU94_06450), rpiB (RRU94_09875).
- D-Mannitol 1-phosphate <=> D-Fructose 6-phosphate. D-Mannitol 1-phosphate + NAD+ <=> D-Fructose 6-phosphate + NADH + H+ (R00758, EC 1.1.1.17). Catalysed by mannitol-1-phosphate 5-dehydrogenase: RRU94_00190, RRU94_09150.
- Mannitol => D-Mannitol 1-phosphate. Protein N(pi)-phospho-L-histidine + Mannitol <=> Protein histidine + D-Mannitol 1-phosphate (R02704, EC 2.7.1.197). Catalysed by mannitol PTS system EIICBA or EIICB component: RRU94_00200.

Name of this pathway: Fructose and mannose metabolism - Domibacillus sp. DTU_2020_1001157_1_SI_ALB_TIR_016
KEGG pathway dom00051
Class: Metabolism > Carbohydrate metabolism
